Organism: Reyranella soli. Proteins placed by automatic annotation (unreviewed entries).

Sub-pathway: L-serine from 3-phospho-D-glycerate
Step 1 of 3: phosphoglycerate dehydrogenase (EC 1.1.1.95). Genes: serA_1 (RSO01_15000, A0A512N5R4)
  (2R)-3-phosphoglycerate + NAD(+) = 3-phosphooxypyruvate + NADH + H(+) [RHEA:12641]
Step 2 of 3: phosphoserine transaminase (EC 2.6.1.52). Genes: RSO01_08620 (A0A512N3Y6), RSO01_15010 (A0A512N5S2)
  O-phospho-L-serine + 2-oxoglutarate = 3-phosphooxypyruvate + L-glutamate [RHEA:14329]
Step 3 of 3: phosphoserine phosphatase (EC 3.1.3.3). Genes: RSO01_80620 (A0A512NPM7)
  O-phospho-L-serine + H2O = L-serine + phosphate [RHEA:21208]
  O-phospho-D-serine + H2O = D-serine + phosphate [RHEA:24873]

Pathway: L-serine biosynthesis (amino-acid biosynthesis) in Reyranella soli.
